L-methionine biosynthesis via salvage pathway in Antarctobacter aquimaris

Class: Amino-acid biosynthesis. Proteins placed by automatic annotation (unreviewed entries).

Sub-pathway: S-methyl-5-thio-alpha-D-ribose 1-phosphate from S-methyl-5'-thioadenosine (phosphorylase route)
Step 1 of 1: S-methyl-5'-thioadenosine phosphorylase (EC 2.4.2.28). Genes: mtnP (MAA8898_02533, A0A238KH89)
  S-methyl-5'-thioadenosine + phosphate = 5-(methylsulfanyl)-alpha-D-ribose 1-phosphate + adenine [RHEA:11852]
